Pathway: RNA polymerase - Bombus vosnesenskii (yellow-faced bumblebee)
KEGG pathway bvk03020
Organism: Bombus vosnesenskii (yellow-faced bumblebee) (Eukaryotes > Animals > Insects > Hymenoptera)
Projected from a reference pathway through KEGG orthologs, so not all of it need apply to this organism.
Class: Genetic Information Processing > Transcription

Genes:
- RpII140 (117240245): DNA-directed RNA polymerase II subunit RPB2 [K03010; EC 2.7.7.6]
- RpII215 (117241713): DNA-directed RNA polymerase II subunit RPB1 [K03006; EC 2.7.7.6]
- RpII33 (117232161): DNA-directed RNA polymerase II subunit RPB3 [K03011]
- Rpb11 (117235425): DNA-directed RNA polymerase II subunit RPB11 isoform X1 [K03008]
- Rpb7 (117233503): DNA-directed RNA polymerase II subunit RPB7 isoform X1 [K03015]
- RpII15 (117242885): DNA-directed RNA polymerase II subunit RPB9 [K03017]
- Polr2M (117236671): DNA-directed RNA polymerase II subunit GRINL1A [K21987]
- RpIII128 (117234543): DNA-directed RNA polymerase III subunit RPC2 [K03021; EC 2.7.7.6]
- Polr3A (117235880): DNA-directed RNA polymerase III subunit RPC1 [K03018; EC 2.7.7.6]
- l(2)37Cg (117242581): probable DNA-directed RNA polymerases I and III subunit RPAC2 [K03020]
- Polr1C (117241764): DNA-directed RNA polymerases I and III subunit RPAC1 [K03027]
- Polr3C (117236892): DNA-directed RNA polymerase III subunit RPC3 [K03023]
- RpIIIC53 (117232257): DNA-directed RNA polymerase III subunit RPC4 [K03026]
- Polr3E (117242820): DNA-directed RNA polymerase III subunit RPC5 [K14721]
- Polr3F (117232533): DNA-directed RNA polymerase III subunit RPC6 isoform X1 [K03025]
- Polr3G (117239705): DNA-directed RNA polymerase III subunit RPC7-like [K03024]
- Polr3H (117236189): DNA-directed RNA polymerase III subunit RPC8 [K03022]
- crcp (117239538): DNA-directed RNA polymerase III subunit RPC9 [K25304]
- Polr3K (117232693): DNA-directed RNA polymerase III subunit RPC10 [K03019]
- RpI135 (117235690): DNA-directed RNA polymerase I subunit RPA2 isoform X1 [K03002; EC 2.7.7.6]
- RpI1 (117234335): DNA-directed RNA polymerase I subunit RPA1 [K02999; EC 2.7.7.6]
- RpI12 (117232908): DNA-directed RNA polymerase I subunit RPA12 [K03000]
- Polr1F (117237058): LOW QUALITY PROTEIN: uncharacterized protein MAL13P1.304 [K03004]
- 117241636: uncharacterized protein LOC117241636 [K03005]
- Rpb5 (117243292): DNA-directed RNA polymerases I, II, and III subunit RPABC1 [K03013]
- RpII18 (117243173): DNA-directed RNA polymerases I, II, and III subunit RPABC2 [K03014]
- Rpb8 (117237225): DNA-directed RNA polymerases I, II, and III subunit RPABC3 isoform X1 [K03016]
- Rpb12 (117233576): DNA-directed RNA polymerases I, II, and III subunit RPABC4 [K03009]
- Rpb10 (117233783): DNA-directed RNA polymerases I, II, and III subunit RPABC5 [K03007]
